Glutathione biosynthesis in Planktothrix tepida PCC 9214

Class: Sulfur metabolism. Proteins placed by automatic annotation (unreviewed entries).

Sub-pathway: glutathione from L-cysteine and L-glutamate
Step 2 of 2: glutathione synthase (EC 6.3.2.3). Genes: gshB (PL9214291202, A0A1J1LGG6)
  gamma-L-glutamyl-L-cysteine + glycine + ATP = glutathione + ADP + phosphate + H(+) [RHEA:13557]
